Organism: Calamus simplicifolius
Source: MapMan bin assignment (PLAZA 5.0)

Biosynthesis (22):
CALSI_Maker00000242, CALSI_Maker00008732, CALSI_Maker00010161, CALSI_Maker00011549, CALSI_Maker00012063, CALSI_Maker00013455, CALSI_Maker00014139, CALSI_Maker00014209, CALSI_Maker00014823, CALSI_Maker00019762, CALSI_Maker00020375, CALSI_Maker00024929, CALSI_Maker00027756, CALSI_Maker00028209, CALSI_Maker00031921, CALSI_Maker00034158, CALSI_Maker00035305, CALSI_Maker00036334, CALSI_Maker00039839, CALSI_Maker00045422, CALSI_Maker00047188, CALSI_Maker00047215

Perception and signal transduction (41):
CALSI_Maker00000583, CALSI_Maker00002968, CALSI_Maker00004527, CALSI_Maker00004533, CALSI_Maker00007042, CALSI_Maker00008229, CALSI_Maker00010484, CALSI_Maker00011464, CALSI_Maker00011881, CALSI_Maker00012767, CALSI_Maker00013890, CALSI_Maker00015577, CALSI_Maker00017277, CALSI_Maker00017855, CALSI_Maker00019734, CALSI_Maker00020424, CALSI_Maker00021769, CALSI_Maker00022827, CALSI_Maker00023359, CALSI_Maker00024601, CALSI_Maker00025624, CALSI_Maker00027796, CALSI_Maker00031912, CALSI_Maker00032276, CALSI_Maker00032806,
CALSI_Maker00033539, CALSI_Maker00036640, CALSI_Maker00037021, CALSI_Maker00037797, CALSI_Maker00039340, CALSI_Maker00040122, CALSI_Maker00040872, CALSI_Maker00042101, CALSI_Maker00042352, CALSI_Maker00042663, CALSI_Maker00044890, CALSI_Maker00046251, CALSI_Maker00046350, CALSI_Maker00048864, CALSI_Maker00049144, CALSI_Maker00050425

Conjugation and degradation (19):
CALSI_Maker00008333 CALSI_Maker00013439 CALSI_Maker00017290 CALSI_Maker00018748 CALSI_Maker00018773 CALSI_Maker00018781 CALSI_Maker00022523 CALSI_Maker00022990 CALSI_Maker00023109 CALSI_Maker00024232 CALSI_Maker00024234 CALSI_Maker00024338 CALSI_Maker00035245 CALSI_Maker00038844 CALSI_Maker00039353 CALSI_Maker00042964 CALSI_Maker00046333 CALSI_Maker00046593 CALSI_Maker00050994

Transport (3):
CALSI_Maker00002002, CALSI_Maker00038626, CALSI_Maker00048575

MapMan bin: Phytohormone action > cytokinin
Identifier: 11.4
Parent bin: Phytohormone action
Child terms with annotated genes: Phytohormone action > cytokinin > biosynthesis (22); Phytohormone action > cytokinin > perception and signal transduction (41); Phytohormone action > cytokinin > conjugation and degradation (19); Phytohormone action > cytokinin > transport (3)
